# Lipopolysaccharide biosynthesis - Niabella soli
KEGG pathway nso00540
Organism: Niabella soli (Prokaryotes > Bacteria > Bacteroidota > Niabella)
Genes are placed on KEGG's reference pathway by orthology. The organism may not use every step.
Class: Metabolism > Glycan biosynthesis and metabolism

Lipopolysaccharide (LPS) is the major component of the outer membrane of Gram-negative bacteria consisting of three domains: a hydrophobic anchor called lipid A, a non-repeating core oligosaccharide (OS) and a repetitive glycan polymer called O-antigen or O-polysaccharide (O-PS). The enzymes for the biosynthesis of lipid A are well conserved among Gram-negative bacterial species. The core OS connecting lipid A with O-antigen is divided into inner and outer parts. Five core types, K-12 and R1-R4, are identified in Escherichia coli, with the common inner part composed of Kdo (ketodeoxyoctulosonic acid) and Hep (heptose) residues and the outer part made of various sugar residues. O-antigen is the most variable part used for serotyping of pathogenic Escherichia coli, where about 170 types are known. All three domains are involved in toxicity, pathogenicity, antimicrobial resistance and other activities.

## KDO2-lipid A biosynthesis, Raetz pathway, LpxL-LpxM type (module M00060, partly present)
(1) UDP-N-acetyl-alpha-D-glucosamine => UDP-3-O-(3-hydroxytetradecanoyl)-N-acetylglucosamine. (3R)-3-Hydroxytetradecanoyl-[acyl-carrier protein] + UDP-N-acetyl-alpha-D-glucosamine <=> Acyl-carrier protein + UDP-3-O-(3-hydroxytetradecanoyl)-N-acetylglucosamine (R04567, EC 2.3.1.129). Catalysed by UDP-N-acetylglucosamine acyltransferase: NIASO_17920.
(2) UDP-3-O-(3-hydroxytetradecanoyl)-N-acetylglucosamine => UDP-3-O-(3-hydroxytetradecanoyl)-D-glucosamine. UDP-3-O-(3-hydroxytetradecanoyl)-N-acetylglucosamine + H2O <=> UDP-3-O-(3-hydroxytetradecanoyl)-D-glucosamine + Acetate (R04587, EC 3.5.1.108). Catalysed by UDP-3-O-[3-hydroxymyristoyl] N-acetylglucosamine deacetylase / 3-hydroxyacyl-[acyl-carrier-protein] dehydratase: NIASO_18610.
(3) UDP-3-O-(3-hydroxytetradecanoyl)-D-glucosamine => UDP-2,3-bis(3-hydroxytetradecanoyl)glucosamine. UDP-3-O-(3-hydroxytetradecanoyl)-D-glucosamine + (3R)-3-Hydroxytetradecanoyl-[acyl-carrier protein] <=> UDP-2,3-bis(3-hydroxytetradecanoyl)glucosamine + Acyl-carrier protein (R04550, EC 2.3.1.191). Catalysed by UDP-3-O-[3-hydroxymyristoyl] glucosamine N-acyltransferase: NIASO_18005, NIASO_18605.
(4) UDP-2,3-bis(3-hydroxytetradecanoyl)glucosamine => Lipid X. UDP-2,3-bis(3-hydroxytetradecanoyl)glucosamine + H2O <=> UMP + Lipid X (R04549, EC 3.6.1.54). Catalysed by UDP-2,3-diacylglucosamine hydrolase: NIASO_14800.
(5) UDP-2,3-bis(3-hydroxytetradecanoyl)glucosamine + Lipid X => Lipid A disaccharide. UDP-2,3-bis(3-hydroxytetradecanoyl)glucosamine + Lipid X <=> UDP + Lipid A disaccharide (R04606, EC 2.4.1.182). Catalysed by lipid-A-disaccharide synthase: NIASO_18530.
(6) Lipid A disaccharide => 2,3,2'3'-Tetrakis(3-hydroxytetradecanoyl)-D-glucosaminyl-1,6-beta-D-glucosamine 1,4'-bisphosphate. ATP + Lipid A disaccharide <=> ADP + 2,3,2'3'-Tetrakis(3-hydroxytetradecanoyl)-D-glucosaminyl-1,6-beta-D-glucosamine 1,4'-bisphosphate (R04657, EC 2.7.1.130). Catalysed by tetraacyldisaccharide 4'-kinase: NIASO_04555.
(7) 2,3,2'3'-Tetrakis(3-hydroxytetradecanoyl)-D-glucosaminyl-1,6-beta-D-glucosamine 1,4'-bisphosphate => 3-Deoxy-D-manno-octulosonyl-lipid IV(A). 2,3,2'3'-Tetrakis(3-hydroxytetradecanoyl)-D-glucosaminyl-1,6-beta-D-glucosamine 1,4'-bisphosphate + CMP-3-deoxy-D-manno-octulosonate <=> 3-Deoxy-D-manno-octulosonyl-lipid IV(A) + CMP (R04658, EC 2.4.99.12). Catalysed by 3-deoxy-D-manno-octulosonic-acid transferase: NIASO_07795.
(8) 3-Deoxy-D-manno-octulosonyl-lipid IV(A) => KDO2-lipid IVA. 3-Deoxy-D-manno-octulosonyl-lipid IV(A) + CMP-3-deoxy-D-manno-octulosonate <=> KDO2-lipid IVA + CMP (R05074, EC 2.4.99.13). Catalysed by 3-deoxy-D-manno-octulosonic-acid transferase: NIASO_07795.
(9) KDO2-lipid IVA => Lauroyl-KDO2-lipid IV(A). Dodecanoyl-[acyl-carrier protein] + KDO2-lipid IVA <=> Lauroyl-KDO2-lipid IV(A) + Acyl-carrier protein (R05146, EC 2.3.1.241). Catalysed by Kdo2-lipid IVA lauroyltransferase/acyltransferase: NIASO_13405.
(10) Lauroyl-KDO2-lipid IV(A) => KDO2-lipid A. Reaction R05075. No gene is listed for this step.

## Further reactions
* 1-Dephospho-KDO2-lipid A => 1-PEtN-KDO2-lipid A. Phosphatidylethanolamine + 1-Dephospho-KDO2-lipid A <=> Diacylglycerol + 1-PEtN-KDO2-lipid A (R12202, EC 2.7.8.43). Catalysed by lipid A ethanolaminephosphotransferase: NIASO_10385.
* KDO2-lipid A => KDO2-lipid A 1-(2-aminoethyl diphosphate). Phosphatidylethanolamine + KDO2-lipid A <=> Diacylglycerol + KDO2-lipid A 1-(2-aminoethyl diphosphate) (R11555, EC 2.7.8.43). Catalysed by lipid A ethanolaminephosphotransferase: NIASO_10385.
* KDO2-lipid A 1-(2-aminoethyl diphosphate) => KDO2-lipid A 1,4'-bis(2-aminoethyl diphosphate). Phosphatidylethanolamine + KDO2-lipid A 1-(2-aminoethyl diphosphate) <=> Diacylglycerol + KDO2-lipid A 1,4'-bis(2-aminoethyl diphosphate) (R11557, EC 2.7.8.43). Catalysed by lipid A ethanolaminephosphotransferase: NIASO_10385.
* Octadecanoyl-[acyl-carrier protein] + H. pylori KDO2-lipid IVA <=> Stearoyl-KDO2-lipid IVA + Acyl-carrier protein (R12193, EC 2.3.1.-). Catalysed by Kdo2-lipid IVA lauroyltransferase/acyltransferase: NIASO_13405.
* 3-Deoxy-D-manno-octulosonyl-lipid IV(A) + CMP-3-deoxy-D-manno-octulosonate <=> Di[3-deoxy-D-manno-octulosonyl]-lipid IV(A) + CMP (R06285, EC 2.4.99.13). Catalysed by 3-deoxy-D-manno-octulosonic-acid transferase: NIASO_07795.

## Other genes on the map
* NIASO_14960: hypothetical protein [K19353; EC 2.7.8.-]
